Transport reactions in Sus scrofa (part 17 of 18)
Subsystem of 9823 (GEMsforTrophicLevels), a genome-scale metabolic model of Sus scrofa. It holds 3934 reactions and 602 genes.

- H+ [extracellular] + zinc [extracellular] => H+ [cytosol] + zinc [cytosol]. HMR_5989, encoded by SLC39A5 or SLC39A4 or SLC39A1 or SLC39A8 or SLC39A6 or SLC39A2 or SLC39A10 or SLC39A14 or SLC11A2. PMID 14530970.
- zinc [cytosol] => zinc [extracellular]. HMR_6370, encoded by SLC30A1. PMID 12748859.
- zinc [cytosol] => zinc [Golgi apparatus]. HMR_9199, encoded by SLC30A7 or SLC30A6.
- zinc [cytosol] <=> zinc [endoplasmic reticulum]. HMR_9200, encoded by SLC39A7.
- H+ [extracellular] + thiamin [extracellular] => H+ [cytosol] + thiamin [cytosol]. HMR_6059, encoded by SLC19A2 or SLC19A3. PMID 14770311.
- thiamin [cytosol] + H+ [inner mitochondria] => H+ [mitochondria] + thiamin [mitochondria]. Thiamine Transport in via Proton Symport, Mitochondrial (EC 2.3.1.21), no gene assigned. PMID 12014993.
- ATP [cytosol] + H2O [cytosol] + thiamin [cytosol] => ADP [cytosol] + H+ [cytosol] + Pi [cytosol] + thiamin [extracellular]. Transport of Thiamine, no gene assigned. PMID 10964259, 8254515.
- thiamin [extracellular] <=> thiamin [cytosol]. Thiamine Transprot (Passive - Red Blood Cell), no gene assigned. PMID 21749716.
- H+ [cytosol] + thiamin [extracellular] <=> H+ [extracellular] + thiamin [cytosol]. Thiamine Transport in via Proton Antiport, encoded by SLC19A2 or SLC19A3.
- noradrenaline [cytosol] <=> noradrenaline [extracellular]. HMR_6241, encoded by SLC22A3 or SLC22A2 or SLC22A1 or SLC29A4. PMID 12883891.
- 2 Na+ [extracellular] + noradrenaline [extracellular] => 2 Na+ [cytosol] + noradrenaline [cytosol]. HMR_6242, encoded by SLC6A2 or SLC6A3.
- 2 ATP [cytosol] + 2 H2O [cytosol] + 3 noradrenaline [cytosol] => 2 ADP [cytosol] + 2 H+ [cytosol] + 3 noradrenaline [extracellular] + 2 Pi [cytosol]. HMR_7637, encoded by SLC18A1 or SLC18A2.
- Na+ [extracellular] + noradrenaline [extracellular] => Na+ [cytosol] + noradrenaline [cytosol]. HMR 9615, encoded by SLC6A2 or SLC6A3.
- ATP [cytosol] + H2O [cytosol] + noradrenaline [cytosol] => ADP [cytosol] + H+ [cytosol] + noradrenaline [extracellular] + Pi [cytosol]. Secretion of Noradrenaline  via Secretory Vesicle (ATP Driven) (EC 2.7.7.18), encoded by SLC18A1 or SLC18A2. PMID 12827358, 15383652.
- serotonin [cytosol] <=> serotonin [extracellular]. HMR_6243, encoded by SLC22A3 or SLC22A2 or SLC22A1 or SLC29A4. PMID 12883891.
- 2 K+ [cytosol] + 2 Na+ [extracellular] + serotonin [extracellular] => 2 K+ [extracellular] + 2 Na+ [cytosol] + serotonin [cytosol]. HMR_6244, encoded by SLC6A4.
- H+ [extracellular] + serotonin [extracellular] <=> H+ [cytosol] + serotonin [cytosol]. Serotonin Transport by Ent4, encoded by SLC29A4.
- Na+ [extracellular] + serotonin [extracellular] => Na+ [cytosol] + serotonin [cytosol]. HMR 9612, no gene assigned.
- LTD4 [cytosol] <=> LTD4 [extracellular]. HMR_6251, no gene assigned. PMID 12883891, 12856180, 11023036, 1554704, 18021224, 4553030, 793184, 8725559, 8781017, 12739169.
- thromboxane B2 [cytosol] <=> thromboxane B2 [extracellular]. HMR_6253, encoded by LOC100737875 or LOC100513779 or SLC22A10. PMID 12883891, 12856180, 11023036, 1554704, 18021224, 4553030, 793184, 8725559, 8781017, 12739169.
- leukotriene A4 [cytosol] <=> leukotriene A4 [extracellular]. HMR_6254, encoded by LOC100737875 or LOC100513779 or SLC22A10. PMID 12883891, 12856180, 11023036, 1554704, 18021224, 4553030, 793184, 8725559, 8781017, 12739169.
- leukotriene B4 [cytosol] <=> leukotriene B4 [extracellular]. HMR_6255, encoded by LOC100737875 or LOC100513779 or SLC22A10. PMID 12883891, 12856180, 11023036, 1554704, 18021224, 4553030, 793184, 8725559, 8781017, 12739169.
- leukotriene F4 [cytosol] <=> leukotriene F4 [extracellular]. HMR_6256, encoded by LOC100737875 or LOC100513779 or SLC22A10. PMID 12883891, 12856180, 11023036, 1554704, 18021224, 4553030, 793184, 8725559, 8781017, 12739169.
- reverse triiodthyronine [cytosol] <=> reverse triiodthyronine [extracellular]. HMR_6257, encoded by SLCO1C1 or SLCO1B2 or SLCO4A1. PMID 12883891, 12856180, 11023036, 1554704, 18021224, 4553030, 793184, 8725559, 8781017, 12739169.
- prostaglandin A1 [cytosol] <=> prostaglandin A1 [extracellular]. HMR_6259, encoded by LOC100737875 or LOC100513779 or SLC22A10. PMID 12883891, 12856180, 11023036, 1554704, 18021224, 4553030, 793184, 8725559, 8781017, 12739169.
- prostaglandin B1 [cytosol] <=> prostaglandin B1 [extracellular]. HMR_6261, encoded by LOC100737875 or LOC100513779 or SLC22A10. PMID 12883891, 12856180, 11023036, 1554704, 18021224, 4553030, 793184, 8725559, 8781017, 12739169.
- prostaglandin B2 [cytosol] <=> prostaglandin B2 [extracellular]. HMR_6262, encoded by LOC100737875 or LOC100513779 or SLC22A10. PMID 12883891, 12856180, 11023036, 1554704, 18021224, 4553030, 793184, 8725559, 8781017, 12739169.
- prostaglandin C1 [cytosol] <=> prostaglandin C1 [extracellular]. HMR_6263, encoded by LOC100737875 or LOC100513779 or SLC22A10. PMID 12883891, 12856180, 11023036, 1554704, 18021224, 4553030, 793184, 8725559, 8781017, 12739169.
- prostaglandin C2 [cytosol] <=> prostaglandin C2 [extracellular]. HMR_6264, encoded by LOC100737875 or LOC100513779 or SLC22A10. PMID 12883891, 12856180, 11023036, 1554704, 18021224, 4553030, 793184, 8725559, 8781017, 12739169.
- prostaglandin D1 [cytosol] <=> prostaglandin D1 [extracellular]. HMR_6265, encoded by LOC100737875 or LOC100513779 or SLC22A10. PMID 12883891, 12856180, 11023036, 1554704, 18021224, 4553030, 793184, 8725559, 8781017, 12739169.
- prostaglandin D3 [cytosol] <=> prostaglandin D3 [extracellular]. HMR_6267, encoded by LOC100737875 or LOC100513779 or SLC22A10. PMID 12883891, 12856180, 11023036, 1554704, 18021224, 4553030, 793184, 8725559, 8781017, 12739169.
- deoxyinosine [extracellular] + Na+ [extracellular] => deoxyinosine [cytosol] + Na+ [cytosol]. HMR_6354, encoded by SLC28A2 or SLC28A3. PMID 12856181, 10772724.
- deoxyinosine [cytosol] => deoxyinosine [extracellular]. HMR_6369, encoded by SLC29A1 or SLC29A2. PMID 12838422, 12006583, 14747464, 16595656, 17187757, 17279066, 7479738.
- deoxyinosine [extracellular] + 2 Na+ [extracellular] => deoxyinosine [cytosol] + 2 Na+ [cytosol]. HMR 6365, encoded by SLC28A3. PMID 12856181.
- ATP [cytosol] + H2O [cytosol] + sulfotaurolithocholate [cytosol] => ADP [cytosol] + H+ [cytosol] + Pi [cytosol] + sulfotaurolithocholate [extracellular]. HMR_6392, encoded by ABCC1. PMID 17404808.
- Na+ [extracellular] + sulfotaurolithocholate [extracellular] => Na+ [cytosol] + sulfotaurolithocholate [cytosol]. HMR 9621, encoded by SLC10A6.
- nitrite [cytosol] <=> nitrite [extracellular]. HMR_6991, no gene assigned.
- H+ [extracellular] + nitrite [extracellular] <=> H+ [cytosol] + nitrite [cytosol]. Nitrite Dioxide Transport, Assumed Diffusion, no gene assigned.
- 2 ATP [cytosol] + 2 H2O [cytosol] + 3 histamine [cytosol] => 2 ADP [cytosol] + 2 H+ [cytosol] + 3 histamine [extracellular] + 2 Pi [cytosol]. HMR_7633, encoded by SLC18A1 or SLC18A2.
- D-aspartate [extracellular] + H+ [extracellular] + K+ [cytosol] + 3 Na+ [extracellular] => D-aspartate [cytosol] + H+ [cytosol] + K+ [extracellular] + 3 Na+ [cytosol]. HMR_7639, encoded by SLC1A7 or SLC1A1 or SLC1A2 or SLC1A6 or SLC1A3.
- D-aspartate [cytosol] <=> D-aspartate [peroxisome]. HMR_7640, no gene assigned.
- D-aspartate [cytosol] <=> D-aspartate [extracellular]. D-Aspartate Transport, Extracellular, no gene assigned.
- biotin [extracellular] + H+ [extracellular] => biotin [cytosol] + H+ [cytosol]. HMR_7666, encoded by LOC100156854.
- biotin [cytosol] <=> biotin [nucleus]. HMR_7665, no gene assigned.
- biotin [cytosol] + H+ [cytosol] <=> H+ [mitochondria] + biotin [mitochondria]. Biotin Reversible Transport via Proton Symport, Mitochondria (EC 3.5.1.12), encoded by LOC100156854. PMID 12949353, 15121743, 16011464.
- biotin [cytosol] => biotin [extracellular]. Release of Biotin Across the Basolatral Membrane, no gene assigned. PMID 1953660, 21749321.
- ATP [cytosol] + biotin [extracellular] + H2O [cytosol] + 2 Na+ [extracellular] => ADP [cytosol] + biotin [cytosol] + H+ [cytosol] + 2 Na+ [cytosol] + Pi [cytosol]. HMR_7667, encoded by SLC5A6.
- biotin [extracellular] + 2 Na+ [extracellular] => biotin [cytosol] + 2 Na+ [cytosol]. HMR 9609, encoded by SLC5A6.
- ATP [cytosol] + biotin [extracellular] + H2O [cytosol] + Na+ [extracellular] => ADP [cytosol] + biotin [cytosol] + H+ [cytosol] + Na+ [cytosol] + Pi [cytosol]. Biotin Transport via Sodium Symport, encoded by SLC5A6. PMID 10329687, 10334869, 12646417, 15561972, 9516450.
- biotin [extracellular] + H+ [cytosol] => biotin [cytosol] + H+ [extracellular]. Biotin Uptake (Antiport), encoded by SLC19A3. PMID 14770311, 15623830.
- vitamin D3 [cytosol] => vitamin D3 [extracellular]. HMR_8015, no gene assigned.
- acetone [extracellular] + H+ [extracellular] => acetone [cytosol] + H+ [cytosol]. HMR_8364, encoded by SLC16A7 or LOC100156854 or SLC16A3.
- acetone [cytosol] + H+ [inner mitochondria] => acetone [mitochondria] + H+ [mitochondria]. HMR_8365, encoded by LOC100156854.
- acetone [mitochondria] => acetone [extracellular]. Free Diffusion, no gene assigned. PMID 4358819.
- 2 ATP [cytosol] + 2 H2O [cytosol] + 3 L-metanephrine [cytosol] => 2 ADP [cytosol] + 2 H+ [cytosol] + 3 L-metanephrine [extracellular] + 2 Pi [cytosol]. HMR_8922, no gene assigned.
- L-metanephrine [extracellular] <=> L-metanephrine [cytosol]. Transport of Metanephrine, no gene assigned. PMID 24870542.
- ATP [cytosol] + H2O [cytosol] + L-metanephrine [cytosol] => ADP [cytosol] + H+ [cytosol] + L-metanephrine [extracellular] + Pi [cytosol]. Metanephrine Secretion via Secretory Vesicle (ATP Driven) (EC 1.1.1.37), no gene assigned.
- ATP [cytosol] + H2O [cytosol] + phylloquinone [extracellular] => ADP [cytosol] + H+ [cytosol] + phylloquinone [cytosol] + Pi [cytosol]. HMR_8923, no gene assigned.
- phylloquinone [cytosol] => phylloquinone [extracellular]. Transport of Vitamin K into Lymph, no gene assigned. PMID 18841274.
- D-proline [extracellular] + H+ [extracellular] => D-proline [cytosol] + H+ [cytosol]. HMR_8929, encoded by SLC36A1.
- D-proline [cytosol] + H+ [cytosol] <=> D-proline [lysosome] + H+ [lysosome]. HMR_8928, encoded by SLC36A1.
- D-proline [cytosol] <=> D-proline [extracellular]. D-Proline Transport, Extracellular, no gene assigned.
- etiocholanolone [cytosol] <=> etiocholanolone [extracellular]. HMR 9178, no gene assigned.
- D-ornithine [cytosol] <=> D-ornithine [extracellular]. HMR 9180, no gene assigned.
- D-ornithine [cytosol] + H+ [extracellular] <=> D-ornithine [extracellular] + H+ [cytosol]. Transport of Ornithine, Extracellular Space, no gene assigned. PMID 12807890.
- creatinine [cytosol] <=> creatinine [extracellular]. HMR_9195, encoded by SLC22A2.
- creatinine [extracellular] + H+ [extracellular] => creatinine [cytosol] + H+ [cytosol]. HMR 9619, encoded by SLC47A2 or SLC47A1.
- vitamin D3 [cytosol] + H+ [inner mitochondria] => H+ [mitochondria] + vitamin D3 [mitochondria]. HMR_2116, encoded by FOSL1.
- vitamin D3 [mitochondria] => vitamin D3 [cytosol]. Vitamin D3 Transport from Mitochondria, no gene assigned.
- vitamin D3 [cytosol] => vitamin D3 [mitochondria]. Vitamin D3 Transport in Mitochondria, no gene assigned.
- calcitriol [cytosol] <=> calcitriol [mitochondria]. HMR 2127, no gene assigned.
- calcitriol + H+ + NADPH + O2 => calcitetrol + H2O + NADP+ in the mitochondria. HMR_2141 (EC 1.14.13.126), encoded by CYP24A1.
- 5-aminolevulinate [cytosol] <=> 5-aminolevulinate [mitochondria]. HMR_4743, no gene assigned.
- ATP [mitochondria] + dADP [cytosol] => ATP [cytosol] + dADP [mitochondria]. HMR_6332, encoded by SLC25A19. PMID 14598172.
- dADP [mitochondria] + dCDP [cytosol] <=> dADP [cytosol] + dCDP [mitochondria]. HMR_7804, encoded by SLC25A19.
- ADP [mitochondria] + dADP [cytosol] => ADP [cytosol] + dADP [mitochondria]. HMR_6335, encoded by SLC25A19. PMID 14598172.
- dADP [mitochondria] + dGDP [cytosol] <=> dADP [cytosol] + dGDP [mitochondria]. HMR_7806, encoded by SLC25A19.
- dADP [cytosol] + dUDP [mitochondria] <=> dADP [mitochondria] + dUDP [cytosol]. HMR_7812, encoded by SLC25A19.
- dADP [cytosol] + dTDP [mitochondria] <=> dADP [mitochondria] + dTDP [cytosol]. HMR_7820, encoded by SLC25A19.
- dADP [mitochondria] + dUTP [cytosol] => dADP [cytosol] + dUTP [mitochondria]. HMR_7831, encoded by SLC25A19.
- dADP [mitochondria] + dTTP [cytosol] => dADP [cytosol] + dTTP [mitochondria]. HMR_7838, encoded by SLC25A19.
- dADP [mitochondria] + dCTP [cytosol] => dADP [cytosol] + dCTP [mitochondria]. HMR_7844, encoded by SLC25A19.
- dADP [mitochondria] + dGTP [cytosol] => dADP [cytosol] + dGTP [mitochondria]. HMR_7847, encoded by SLC25A19.
- dADP [mitochondria] + dATP [cytosol] => dADP [cytosol] + dATP [mitochondria]. HMR_7854, encoded by SLC25A19.
- dTDP [cytosol] + dUDP [mitochondria] <=> dTDP [mitochondria] + dUDP [cytosol]. HMR_7808, encoded by SLC25A19.
- dGDP [cytosol] + dTDP [mitochondria] <=> dGDP [mitochondria] + dTDP [cytosol]. HMR_7818, encoded by SLC25A19.
- dGDP [cytosol] + dUDP [mitochondria] <=> dGDP [mitochondria] + dUDP [cytosol]. HMR_7810, encoded by SLC25A19.
- dCDP [mitochondria] + dGDP [cytosol] <=> dCDP [cytosol] + dGDP [mitochondria]. HMR_7824, encoded by SLC25A19.
- dCDP [cytosol] + dUDP [mitochondria] <=> dCDP [mitochondria] + dUDP [cytosol]. HMR_7814, encoded by SLC25A19.
- dCDP [cytosol] + dTDP [mitochondria] <=> dCDP [mitochondria] + dTDP [cytosol]. HMR_7822, encoded by SLC25A19.
- dATP [cytosol] + dCDP [mitochondria] => dATP [mitochondria] + dCDP [cytosol]. HMR_7830, encoded by SLC25A19.
- ADP [mitochondria] + dCDP [cytosol] => ADP [cytosol] + dCDP [mitochondria]. HMR_7825, encoded by SLC25A19.
- dCDP [mitochondria] + dUTP [cytosol] => dCDP [cytosol] + dUTP [mitochondria]. HMR_7832, encoded by SLC25A19.
- ATP [mitochondria] + dCDP [cytosol] => ATP [cytosol] + dCDP [mitochondria]. HMR_7826, encoded by SLC25A19.
- dCDP [mitochondria] + dTTP [cytosol] => dCDP [cytosol] + dTTP [mitochondria]. HMR_7840, encoded by SLC25A19.
- dCDP [mitochondria] + dCTP [cytosol] => dCDP [cytosol] + dCTP [mitochondria]. HMR_7841, encoded by SLC25A19.
- dCDP [mitochondria] + dGTP [cytosol] => dCDP [cytosol] + dGTP [mitochondria]. HMR_7852, encoded by SLC25A19.
- ATP [mitochondria] + dTDP [cytosol] => ATP [cytosol] + dTDP [mitochondria]. HMR_7815, encoded by SLC25A19.
- dTDP [mitochondria] + dUTP [cytosol] => dTDP [cytosol] + dUTP [mitochondria]. HMR_7827, encoded by SLC25A19.
- ADP [mitochondria] + dTDP [cytosol] => ADP [cytosol] + dTDP [mitochondria]. HMR_7816, encoded by SLC25A19.
- dTDP [mitochondria] + dTTP [cytosol] => dTDP [cytosol] + dTTP [mitochondria]. HMR_7836, encoded by SLC25A19.
- dTDP [cytosol] <=> dTDP [nucleus]. HMR_7856, no gene assigned.
- dATP [cytosol] + dTDP [mitochondria] => dATP [mitochondria] + dTDP [cytosol]. HMR_7848, encoded by SLC25A19.
- dGTP [cytosol] + dTDP [mitochondria] => dGTP [mitochondria] + dTDP [cytosol]. HMR_7850, encoded by SLC25A19.
- ATP [mitochondria] + dUDP [cytosol] => ATP [cytosol] + dUDP [mitochondria]. HMR_6334, encoded by SLC25A19. PMID 14598172.
- dUDP [mitochondria] + dUTP [cytosol] => dUDP [cytosol] + dUTP [mitochondria]. HMR_7828, encoded by SLC25A19.
- ADP [mitochondria] + dUDP [cytosol] => ADP [cytosol] + dUDP [mitochondria]. HMR_6337, encoded by SLC25A19. PMID 14598172.
- dTTP [cytosol] + dUDP [mitochondria] => dTTP [mitochondria] + dUDP [cytosol]. HMR_7835, encoded by SLC25A19.
- dUDP [cytosol] <=> dUDP [nucleus]. HMR_7858, no gene assigned.
- dATP [cytosol] + dUDP [mitochondria] => dATP [mitochondria] + dUDP [cytosol]. HMR_7839, encoded by SLC25A19.
- dCTP [cytosol] + dUDP [mitochondria] => dCTP [mitochondria] + dUDP [cytosol]. HMR_7842, encoded by SLC25A19.
- dGTP [cytosol] + dUDP [mitochondria] => dGTP [mitochondria] + dUDP [cytosol]. HMR_7849, encoded by SLC25A19.
- dGDP [mitochondria] + dUTP [cytosol] => dGDP [cytosol] + dUTP [mitochondria]. HMR_7829, encoded by SLC25A19.
- ATP [mitochondria] + dGDP [cytosol] => ATP [cytosol] + dGDP [mitochondria]. HMR_6333, encoded by SLC25A19. PMID 14598172.
- dGDP [mitochondria] + dTTP [cytosol] => dGDP [cytosol] + dTTP [mitochondria]. HMR_7837, encoded by SLC25A19.
- ADP [mitochondria] + dGDP [cytosol] => ADP [cytosol] + dGDP [mitochondria]. HMR_6336, encoded by SLC25A19. PMID 14598172.
- dCTP [cytosol] + dGDP [mitochondria] => dCTP [mitochondria] + dGDP [cytosol]. HMR_7843, encoded by SLC25A19.
- dGDP [mitochondria] + dGTP [cytosol] => dGDP [cytosol] + dGTP [mitochondria]. HMR_7851, encoded by SLC25A19.
- dATP [cytosol] + dGDP [mitochondria] => dATP [mitochondria] + dGDP [cytosol]. HMR_7853, encoded by SLC25A19.
- leukotriene B4 [cytosol] <=> leukotriene B4 [peroxisome]. HMR 1104, no gene assigned.
- leukotriene E4 [cytosol] => leukotriene E4 [peroxisome]. HMR_1286, no gene assigned.
- D-ornithine [cytosol] <=> D-ornithine [peroxisome]. HMR 9179, no gene assigned.
- D-ornithine [peroxisome] + H+ [cytosol] <=> D-ornithine [cytosol] + H+ [peroxisome]. Transport of Ornithine, Peroxisomal, no gene assigned. PMID 12807890.
- leukotriene E4 [cytosol] <=> leukotriene E4 [nucleus]. HMR_1089, no gene assigned.
- leukotriene A4 [cytosol] <=> leukotriene A4 [nucleus]. HMR_1094, no gene assigned.
- N-acetylneuraminate [cytosol] <=> N-acetylneuraminate [nucleus]. HMR_5424, no gene assigned.
- PI pool [cytosol] <=> PI pool [nucleus]. HMR_8828, no gene assigned.
- GMP [cytosol] <=> GMP [nucleus]. HMR_8894, no gene assigned.
- H+ [cytosol] + N-acetylneuraminate [cytosol] <=> H+ [lysosome] + N-acetylneuraminate [lysosome]. HMR_7196, encoded by SLC17A5.
- GMP [cytosol] <=> GMP [lysosome]. HMR 7727, no gene assigned.
- PI pool [cytosol] <=> PI pool [Golgi apparatus]. HMR_6577, no gene assigned.
- GMP [cytosol] <=> GMP [Golgi apparatus]. HMR_7331, no gene assigned.
- GDP-L-fucose [cytosol] + GMP [Golgi apparatus] <=> GDP-L-fucose [Golgi apparatus] + GMP [cytosol]. HMR_7733, encoded by SLC35C1.
- thromboxane B2 [cytosol] <=> thromboxane B2 [endoplasmic reticulum]. Transport of Thromboxane B2, no gene assigned.
- 7alpha-hydroxycholest-4-en-3-one [cytosol] <=> 7alpha-hydroxycholest-4-en-3-one [endoplasmic reticulum]. HMR_1672, no gene assigned. PMID 12543708.
- 7alpha-hydroxycholest-4-en-3-one [endoplasmic reticulum] + ATP [endoplasmic reticulum] + H2O [endoplasmic reticulum] => 7alpha-hydroxycholest-4-en-3-one [cytosol] + ADP [endoplasmic reticulum] + H+ [endoplasmic reticulum] + Pi [endoplasmic reticulum]. Active Transport, no gene assigned. PMID 12543708.
- 7alpha-hydroxycholest-4-en-3-one [cytosol] + ATP [cytosol] + H2O [cytosol] => ADP [cytosol] + H+ [cytosol] + Pi [cytosol] + 7alpha-hydroxycholest-4-en-3-one [extracellular]. Transport of 7Alpha-Hydroxycholest-4-En-3-One, Active Transport, encoded by ABCB11 or ABCC3 or ABCC11. PMID 19498215.
- 7alpha-hydroxycholest-4-en-3-one [cytosol] + Na+ [cytosol] <=> Na+ [extracellular] + 7alpha-hydroxycholest-4-en-3-one [extracellular]. Transport of 7Alpha-Hydroxycholest-4-En-3-One, Sodium Symport, encoded by SLC10A1. PMID 19498215.
- apoB100 [cytosol] => apoB100 [endoplasmic reticulum]. HMR_5203, no gene assigned. PMID 12006608.
- apoC1 [cytosol] => apoC1 [endoplasmic reticulum]. HMR_5207, no gene assigned. PMID 12006608.
- apoC2 [cytosol] => apoC2 [endoplasmic reticulum]. HMR_5209, no gene assigned. PMID 12006608.
- apoC3 [cytosol] => apoC3 [endoplasmic reticulum]. HMR_5210, no gene assigned. PMID 12006608.
- apoE [cytosol] => apoE [endoplasmic reticulum]. HMR_5211, no gene assigned. PMID 12006608.
- LTD4 [cytosol] <=> LTD4 [endoplasmic reticulum]. HMR_8553, no gene assigned.
- leukotriene A4 [cytosol] <=> leukotriene A4 [endoplasmic reticulum]. HMR_8914, no gene assigned.
- leukotriene B4 [cytosol] <=> leukotriene B4 [endoplasmic reticulum]. HMR_8915, no gene assigned.
- etiocholanolone [cytosol] <=> etiocholanolone [endoplasmic reticulum]. HMR 9177, no gene assigned.
- ATP [cytosol] + etiocholanolone [endoplasmic reticulum] + H2O [cytosol] => ADP [cytosol] + etiocholanolone [cytosol] + H+ [cytosol] + Pi [cytosol]. Transport of 3Alpha-Hydroxy-5Beta-Androstan-17-One, Endoplasmatic Reticulum, no gene assigned. PMID 15290871.
- ATP [cytosol] + etiocholanolone [cytosol] + H2O [cytosol] => ADP [cytosol] + etiocholanolone [extracellular] + H+ [cytosol] + Pi [cytosol]. Transport of 3Alpha-Hydroxy-5Beta-Androstan-17-One, Extracellular, encoded by ABCB1 or LOC100522267 or LOC100522455. PMID 15290871.
- ATP [cytosol] + H2O [cytosol] + histamine [cytosol] => ADP [cytosol] + H+ [cytosol] + histamine [extracellular] + Pi [cytosol]. Histamine Secretion via Secretory Vesicle (ATP Driven) (EC 2.7.1.1), encoded by SLC18A1 or SLC18A2. PMID 12827358, 15383652.
- Pristanoyl Coenzyme A [peroxisome] <=> Pristanoyl Coenzyme A [cytosol]. Transport of Pristanoyl Coenzyme A, Peroxisomal, no gene assigned.
- ATP [cytosol] + H2O [cytosol] + Pristanoyl Coenzyme A [cytosol] => ADP [cytosol] + H+ [cytosol] + Pi [cytosol] + Pristanoyl Coenzyme A [peroxisome]. Transport of Pristanoylcoa from Cytosol to Peroxisomes., encoded by ENSSSCG00000028620. PMID 11356164.
- PS-LD pool [cytosol] <=> PS-LD pool [Golgi apparatus]. Phosphatidylserine Scramblase, no gene assigned. PMID 10856717.
- ATP [cytosol] + H2O [cytosol] + PS-LD pool [extracellular] => ADP [cytosol] + H+ [cytosol] + Pi [cytosol] + PS-LD pool [cytosol]. Phosphatidylserine Flippase, encoded by ATP10A or ATP8A1 or ENSSSCG00000043519. PMID 10198212, 10856717, 11353404.
- ATP [cytosol] + H2O [cytosol] + PS-LD pool [cytosol] => ADP [cytosol] + H+ [cytosol] + Pi [cytosol] + PS-LD pool [mitochondria]. Phosphatidylserine Flippase, encoded by ATP10A or ATP8A1 or ENSSSCG00000043519. PMID 10198212, 10856717, 11353404.
- PS-LD pool [extracellular] <=> PS-LD pool [cytosol]. Transport of Phosphatidylserine (EC 2.7.8.8), no gene assigned.
- ATP [cytosol] + H2O [cytosol] + PS-LD pool [cytosol] => ADP [cytosol] + H+ [cytosol] + Pi [cytosol] + PS-LD pool [extracellular]. Phosphatidylserine Transport by ABCa1, encoded by ABCA1.
- cholesterol-ester pool [extracellular] <=> cholesterol-ester pool [cytosol]. Cholesterol Ester Transporter, no gene assigned. PMID 12840657.
- cholesterol-ester pool [cytosol] => cholesterol-ester pool [extracellular]. Transport of Cholesterol Ester, no gene assigned.
- cobamide-coenzyme [cytosol] => cobamide-coenzyme [extracellular]. Release of B12 by SIMPle Diffusion, no gene assigned.
- cobamide-coenzyme [extracellular] => cobamide-coenzyme [cytosol]. Transport of Adenosylcobalamin into the Intestine, encoded by AMN and LOC100521743 and CBLIF.
- H+ [extracellular] + Glycylproline [extracellular] => H+ [cytosol] + Glycylproline [cytosol]. Transport of Glycylproline by the Apical Pept1 Amino Acid Transporters, encoded by SLC15A1. PMID 7858848, 14965252, 14977407, 10330047.
- Glycylproline [cytosol] <=> Glycylproline [extracellular]. Transport of Glycylproline, no gene assigned. PMID 24870542.
- H+ [extracellular] + Leucylleucine [extracellular] => H+ [cytosol] + Leucylleucine [cytosol]. Transport of Leucylleucine by the Apical Pept1 Amino Acid Transporters, encoded by SLC15A1. PMID 7858848, 14965252, 14977407, 10330047.
- Leucylleucine [cytosol] <=> Leucylleucine [extracellular]. Transport of Leucylleucine, Reversible, no gene assigned. PMID 24870542.
- H+ [extracellular] + L-Prolinylglycine [extracellular] => H+ [cytosol] + L-Prolinylglycine [cytosol]. Transport of Prolylglycine by the Apical Pept1 Amino Acid Transporters, encoded by SLC15A1. PMID 7858848, 14965252, 14977407, 10330047.
- L-Prolinylglycine [cytosol] <=> L-Prolinylglycine [extracellular]. Transport of Prolylglycine, no gene assigned. PMID 24870542.
- calcitriol [cytosol] => calcitriol [nucleus]. Tanslocation of 1-Alpha, 25-Dihydroxyvitamin D3 to Nucleus, no gene assigned. PMID 16374421.
- ATP [cytosol] + H2O [cytosol] + retinal [extracellular] => ADP [cytosol] + H+ [cytosol] + Pi [cytosol] + retinal [cytosol]. Vitamin Transport by ABCa4, encoded by ABCA4.
- retinal [cytosol] <=> retinal [extracellular]. Transport of Retinal, no gene assigned. PMID 24870542.
- (9E)-octadecenoylcarnitine [cytosol] + Na+ [cytosol] <=> Na+ [extracellular] + (9E)-octadecenoylcarnitine [extracellular]. Transport of Elaidic Carnitine, Sodium Symport (EC 3.1.1.4), no gene assigned.
- (9E)-octadecenoylcarnitine [cytosol] <=> (9E)-octadecenoylcarnitine [extracellular]. Transport of Elaidic Carnitine by Diffusion, no gene assigned.
- (9E)-octadecenoylcarnitine [extracellular] <=> (9E)-octadecenoylcarnitine [cytosol]. Transport of Elaidic Carnitine, no gene assigned.
- Na+ [cytosol] + tetradecenoylcarnitine(5) [cytosol] <=> Na+ [extracellular] + tetradecenoylcarnitine(5) [extracellular]. Transport of Tetradecanoyl Carnitine, Sodium Symport (EC 3.1.1.4), no gene assigned.
- tetradecenoylcarnitine(5) [extracellular] <=> tetradecenoylcarnitine(5) [cytosol]. Transport of Tetradecanoyl Carnitine, no gene assigned.
- 12(S)-HPETE [cytosol] + ATP [cytosol] + H2O [cytosol] => 12(S)-HPETE [extracellular] + ADP [cytosol] + H+ [cytosol] + Pi [cytosol]. Transport of 12-Hydroperoxyeicosa-5, 8, 10, 14-Tetraenoate, by FATP (EC 3.1.1.4), no gene assigned. PMID 9831619, 5555776, 23104810.
- 12(S)-HPETE [extracellular] => 12(S)-HPETE [cytosol]. Transport of 12-Hydroperoxyeicosa-5, 8, 10, 14-Tetraenoate, by Diffusion, no gene assigned. PMID 17494091, 17164132, 8593700.
- 15(S)-HPETE [cytosol] + ATP [cytosol] + H2O [cytosol] => ADP [cytosol] + H+ [cytosol] + Pi [cytosol] + 15(S)-HPETE [extracellular]. Transport of 15(S)-HPETE, Active Transport (EC 3.1.1.4), no gene assigned. PMID 23104810.
- 15(S)-HPETE [extracellular] => 15(S)-HPETE [cytosol]. Transport of 15(S)-HPETE, Diffusion, no gene assigned. PMID 17494091, 17164132, 8593700.
- 5-aminolevulinate [cytosol] + 2 H+ [cytosol] <=> 2 H+ [extracellular] + 5-aminolevulinate [extracellular]. Transport of 5-Amino-4-Oxopentanoate, Proton Symport (EC 3.1.1.4), no gene assigned. PMID 11752223.
- H+ [extracellular] + 5-aminolevulinate [extracellular] => 5-aminolevulinate [cytosol] + H+ [cytosol]. 5-Aminolevulinate Transport in via Proton Symport, no gene assigned. PMID 21749716.
- 11,12-EET [cytosol] + ATP [cytosol] + H2O [cytosol] => ADP [cytosol] + H+ [cytosol] + Pi [cytosol] + 11,12-EET [extracellular]. Transport of 11, 12-EET, FATP, no gene assigned. PMID 23104810.
- 11,12-EET [extracellular] => 11,12-EET [cytosol]. Transport of 11, 12-EET, Diffusion, no gene assigned. PMID 17494091, 17164132, 8593700.
- 14,15-EET [cytosol] + ATP [cytosol] + H2O [cytosol] => ADP [cytosol] + H+ [cytosol] + Pi [cytosol] + 14,15-EET [extracellular]. Transport of 14, 15-EET, Active Transport, no gene assigned. PMID 9831619, 5555776, 23104810.
- 14,15-EET [extracellular] => 14,15-EET [cytosol]. Transport of 14, 15-EET, Diffusion, no gene assigned. PMID 17494091, 17164132, 8593700.
- 12(S)-HHT [cytosol] + ATP [cytosol] + H2O [cytosol] => ADP [cytosol] + H+ [cytosol] + Pi [cytosol] + 12(S)-HHT [extracellular]. Transport of 12S-HHT, FATP, no gene assigned. PMID 24653705, 9831619, 5555776, 23104810.
- 12(S)-HHT [extracellular] => 12(S)-HHT [cytosol]. Transport of 12S-HHT by Diffusion, no gene assigned. PMID 17494091, 17164132, 8593700.
- 15(S)-HETrE [cytosol] + ATP [cytosol] + H2O [cytosol] => ADP [cytosol] + H+ [cytosol] + Pi [cytosol] + 15(S)-HETrE [extracellular]. Transport of 15-Hydroxy- (8Z, 11Z, 13E)-Eicosatrienoate, Active Transport, no gene assigned. PMID 24653705, 9831619, 5555776, 23104810.
- ATP [cytosol] + H2O [cytosol] + 15(S)-HETrE [extracellular] => 15(S)-HETrE [cytosol] + ADP [cytosol] + H+ [cytosol] + Pi [cytosol]. Transport of 15-Hydroxy- (8Z, 11Z, 13E)-Eicosatrienoate, Active, encoded by SLC27A2 or SLC27A4 or SLC27A3 or SLC27A1 or SLC27A6 or SLC27A5. PMID 16868315, 17901542, 17495600.
- 15(S)-HEPE [cytosol] + ATP [cytosol] + H2O [cytosol] => ADP [cytosol] + H+ [cytosol] + Pi [cytosol] + 15(S)-HEPE [extracellular]. Transport of 15(S)-HEPE, Active Transport, no gene assigned. PMID 24653705, 9831619, 5555776, 23104810.
- 15(S)-HEPE [extracellular] => 15(S)-HEPE [cytosol]. Transport of 15(S)-HEPE, Diffusion, no gene assigned. PMID 17494091, 17164132, 8593700.
- 14,15-DiHETE [cytosol] + ATP [cytosol] + H2O [cytosol] => ADP [cytosol] + H+ [cytosol] + Pi [cytosol] + 14,15-DiHETE [extracellular]. Transport of 14, 15-DIHETE, Active Transport, no gene assigned. PMID 24653705, 9831619, 5555776, 23104810.
- 14,15-DiHETE [extracellular] => 14,15-DiHETE [cytosol]. Transport of 14, 15-DIHETE, Diffusion, no gene assigned. PMID 17494091, 17164132, 8593700.
- O-propanoylcarnitine [cytosol] <=> O-propanoylcarnitine [extracellular]. Transport of O-Propanoylcarnitine, Sodium Symport, no gene assigned.
- O-propanoylcarnitine [extracellular] <=> O-propanoylcarnitine [cytosol]. Transport of O-Propanoylcarnitine, no gene assigned.
- ATP [cytosol] + H2O [cytosol] + thromboxane B2 [cytosol] => ADP [cytosol] + H+ [cytosol] + Pi [cytosol] + thromboxane B2 [extracellular]. Transport of Thromboxane B2, no gene assigned. PMID 15070098.
- P-Cresol Sulfate [cytosol] => P-Cresol Sulfate [extracellular]. Secretion of P-Cresol Sulfate, no gene assigned. PMID 21343587.
- P-Cresol Sulfate [extracellular] => P-Cresol Sulfate [cytosol]. Uptake of P-Cresol Sulfate, no gene assigned. PMID 21343587.
- 3-Hydroxycinnamic Acid [extracellular] => 3-Hydroxycinnamic Acid [cytosol]. 3-Hydroxycinnamic Acid Uptake, no gene assigned. PMID 12904817.
- 3-Hydroxycinnamic Acid [cytosol] => 3-Hydroxycinnamic Acid [extracellular]. 3-Hydroxycinanmic Acid Secretion, no gene assigned. PMID 12904817.
- 3-Hydroxyphenylpropionic Acid (3-Hppa) [extracellular] => 3-Hydroxyphenylpropionic Acid (3-Hppa) [cytosol]. 3-Hydroxyphenylpropionic Acid Uptake, no gene assigned. PMID 12904817, 12663291.
- 3-Hydroxyphenylpropionic Acid (3-Hppa) [cytosol] => 3-Hydroxyphenylpropionic Acid (3-Hppa) [extracellular]. 3-Hydroxyphenylpropionic Acid Secretion, no gene assigned. PMID 12904817, 12663291.
- normetanephrine [extracellular] <=> normetanephrine [cytosol]. Transport of L-Normetanephrine, no gene assigned. PMID 24870542.
- 2 ATP [cytosol] + 2 H2O [cytosol] + 3 normetanephrine [cytosol] => 2 ADP [cytosol] + 2 H+ [cytosol] + 2 Pi [cytosol] + 3 normetanephrine [extracellular]. L-Normetanephrine Seceretion via Secretory Vesicle (ATP Driven), no gene assigned. PMID 21749716.
- H+ [extracellular] + N-acetylneuraminate [extracellular] => H+ [cytosol] + N-acetylneuraminate [cytosol]. N-Acetylneuraminate Proton Symport (EC 3.1.4.12), no gene assigned. PMID 21749716.
- N-acetylneuraminate [cytosol] => N-acetylneuraminate [extracellular]. N-Acetylneuraminate Export, no gene assigned. PMID 25901891.
- PI pool [cytosol] => PI pool [extracellular]. Transport of 1-Phosphatidyl-1D-Myo-Inositol, no gene assigned. PMID 8145081.
- PI pool [extracellular] => PI pool [cytosol]. Transport of 1-Phosphatidyl-1D-Myo-Inositol, Vescicular (EC 3.6.3.44, 3.6.3.1), no gene assigned. PMID 10856719.
- 1-Palmitoylglycerophosphoinositol [cytosol] => 1-Palmitoylglycerophosphoinositol [extracellular]. Transport of 1-Palmitoylglycerophosphoinositol, no gene assigned. PMID 8145081.
- 1-Palmitoylglycerophosphoinositol [extracellular] => 1-Palmitoylglycerophosphoinositol [cytosol]. Transport of 1-Palmitoylglycerophosphoinositol, Vescicular, no gene assigned. PMID 10856719.
- 1-Arachidonoylglycerophosphoinositol [cytosol] => 1-Arachidonoylglycerophosphoinositol [extracellular]. Transport of 1-Arachidonoylglycerophosphoinositol, no gene assigned. PMID 8145081.
- 1-Arachidonoylglycerophosphoinositol [extracellular] => 1-Arachidonoylglycerophosphoinositol [cytosol]. Transport of 1-Arachidonoylglycerophosphoinositol, Vescicular, no gene assigned. PMID 10856719.
- 1-Stearoylglycerophosphoinositol [cytosol] => 1-Stearoylglycerophosphoinositol [extracellular]. Transport of 1-Stearoylglycerophosphoinositol, no gene assigned. PMID 8145081.
- 1-Stearoylglycerophosphoinositol [extracellular] => 1-Stearoylglycerophosphoinositol [cytosol]. Transport of 1-Stearoylglycerophosphoinositol, Vescicular, no gene assigned. PMID 10856719.
- ATP [cytosol] + H2O [cytosol] + 1-Docosahexenoylglycerophosphocholine (Delta 4, 7, 10, 13, 16, 19), Sn1-Lpc (22:6) [cytosol] => ADP [cytosol] + H+ [cytosol] + Pi [cytosol] + 1-Docosahexenoylglycerophosphocholine (Delta 4, 7, 10, 13, 16, 19), Sn1-Lpc (22:6) [extracellular]. Transport of 1-Docosahexenoylglycerophosphocholine (Delta 4, 7, 10, 13, 16, 19), Sn1-Lpc (22:6) (EC 3.6.3.44, 3.6.3.1), encoded by ATP10A or ATP8B1 or ABCA1 or ATP8B2 or ENSSSCG00000043519. PMID 9070263, 11355874, 25947375.
- 1-Docosahexenoylglycerophosphocholine (Delta 4, 7, 10, 13, 16, 19), Sn1-Lpc (22:6) [extracellular] => 1-Docosahexenoylglycerophosphocholine (Delta 4, 7, 10, 13, 16, 19), Sn1-Lpc (22:6) [cytosol]. Transport of 1-Docosahexenoylglycerophosphocholine (Delta 4, 7, 10, 13, 16, 19), Sn1-Lpc (22:6), Vescicular (EC 3.6.3.44, 3.6.3.1), no gene assigned. PMID 10856719.
- ATP [cytosol] + H2O [cytosol] + 2-Linoleoylglycerophosphocholine [cytosol] => ADP [cytosol] + H+ [cytosol] + Pi [cytosol] + 2-Linoleoylglycerophosphocholine [extracellular]. Transport of 2-Linoleoylglycerophosphocholine (EC 3.6.3.44, 3.6.3.1), encoded by ATP10A or ATP8B1 or ABCA1 or ATP8B2 or ENSSSCG00000043519. PMID 9070263, 11355874, 25947375.
- 2-Linoleoylglycerophosphocholine [extracellular] => 2-Linoleoylglycerophosphocholine [cytosol]. Transport of 2-Linoleoylglycerophosphocholine, Vescicular, no gene assigned. PMID 10856719.
- ATP [cytosol] + H2O [cytosol] + 2-Oleoylglycerophosphocholine [cytosol] => ADP [cytosol] + H+ [cytosol] + Pi [cytosol] + 2-Oleoylglycerophosphocholine [extracellular]. Transport of 2-Oleoylglycerophosphocholine (EC 3.6.3.44, 3.6.3.1), encoded by ATP10A or ATP8B1 or ABCA1 or ATP8B2 or ENSSSCG00000043519. PMID 9070263, 11355874, 25947375.
- 2-Oleoylglycerophosphocholine [extracellular] => 2-Oleoylglycerophosphocholine [cytosol]. Transport of 2-Oleoylglycerophosphocholine, Vescicular, no gene assigned. PMID 10856719.
- ATP [cytosol] + H2O [cytosol] + 2-Stearoylglycerophosphocholine [cytosol] => ADP [cytosol] + H+ [cytosol] + Pi [cytosol] + 2-Stearoylglycerophosphocholine [extracellular]. Transport of 2-Stearoylglycerophosphocholine (EC 3.6.3.44, 3.6.3.1), encoded by ATP10A or ATP8B1 or ABCA1 or ATP8B2 or ENSSSCG00000043519. PMID 9070263, 11355874, 25947375.
- 2-Stearoylglycerophosphocholine [extracellular] => 2-Stearoylglycerophosphocholine [cytosol]. Transport of 2-Stearoylglycerophosphocholine, Vescicular, no gene assigned. PMID 10856719.
- ATP [cytosol] + H2O [cytosol] + 1-Arachidonoyl-Glycero-3-Phosphocholine [cytosol] => ADP [cytosol] + H+ [cytosol] + Pi [cytosol] + 1-Arachidonoyl-Glycero-3-Phosphocholine [extracellular]. Transport of 1-Arachidonoyl-Glycero-3-Phosphocholine (EC 3.6.3.44, 3.6.3.1), encoded by ATP10A or ATP8B1 or ABCA1 or ATP8B2 or ENSSSCG00000043519. PMID 9070263, 11355874, 25947375.
- 1-Arachidonoyl-Glycero-3-Phosphocholine [extracellular] => 1-Arachidonoyl-Glycero-3-Phosphocholine [cytosol]. Transport of 1-Arachidonoyl-Glycero-3-Phosphocholine, Vescicular, no gene assigned. PMID 10856719.
- ATP [cytosol] + H2O [cytosol] + 1-Docosahexaenoylglycerophosphocholine [cytosol] => ADP [cytosol] + H+ [cytosol] + Pi [cytosol] + 1-Docosahexaenoylglycerophosphocholine [extracellular]. Transport of 1-Docosahexaenoylglycerophosphocholine (EC 3.6.3.44, 3.6.3.1), encoded by ATP10A or ATP8B1 or ABCA1 or ATP8B2 or ENSSSCG00000043519. PMID 9070263, 11355874, 25947375.
- 1-Docosahexaenoylglycerophosphocholine [extracellular] => 1-Docosahexaenoylglycerophosphocholine [cytosol]. Transport of 1-Docosahexaenoylglycerophosphocholine, Vescicular, no gene assigned. PMID 10856719.
- ATP [cytosol] + H2O [cytosol] + 1-Eicosadienoylglycerophosphocholine (Delta 11,14) [cytosol] => ADP [cytosol] + H+ [cytosol] + Pi [cytosol] + 1-Eicosadienoylglycerophosphocholine (Delta 11,14) [extracellular]. Transport of 1-Eicosadienoylglycerophosphocholine (Delta 11, 14) (EC 3.6.3.44, 3.6.3.1), encoded by ATP10A or ATP8B1 or ABCA1 or ATP8B2 or ENSSSCG00000043519. PMID 9070263, 11355874, 25947375.
- 1-Eicosadienoylglycerophosphocholine (Delta 11,14) [extracellular] => 1-Eicosadienoylglycerophosphocholine (Delta 11,14) [cytosol]. Transport of 1-Eicosadienoylglycerophosphocholine (Delta 11, 14), Vescicular, no gene assigned. PMID 10856719.
- ATP [cytosol] + H2O [cytosol] + 1-Eicosatrienoylglycerophosphocholine (Delta 11, 14, 17) [cytosol] => ADP [cytosol] + H+ [cytosol] + Pi [cytosol] + 1-Eicosatrienoylglycerophosphocholine (Delta 11, 14, 17) [extracellular]. Transport of 1-Eicosatrienoylglycerophosphocholine (Delta 11, 14, 17) (EC 3.6.3.44, 3.6.3.1), encoded by ATP10A or ATP8B1 or ABCA1 or ATP8B2 or ENSSSCG00000043519. PMID 9070263, 11355874, 25947375.
- 1-Eicosatrienoylglycerophosphocholine (Delta 11, 14, 17) [extracellular] => 1-Eicosatrienoylglycerophosphocholine (Delta 11, 14, 17) [cytosol]. Transport of 1-Eicosatrienoylglycerophosphocholine (Delta 11, 14, 17), Vescicular, no gene assigned. PMID 10856719.
- ATP [cytosol] + H2O [cytosol] + 1-Heptadecanoylglycerophosphocholine [cytosol] => ADP [cytosol] + H+ [cytosol] + Pi [cytosol] + 1-Heptadecanoylglycerophosphocholine [extracellular]. Transport of 1-Heptadecanoylglycerophosphocholine (EC 3.6.3.44, 3.6.3.1), encoded by ATP10A or ATP8B1 or ABCA1 or ATP8B2 or ENSSSCG00000043519. PMID 9070263, 11355874, 25947375.
- 1-Heptadecanoylglycerophosphocholine [extracellular] => 1-Heptadecanoylglycerophosphocholine [cytosol]. Transport of 1-Heptadecanoylglycerophosphocholine, Vescicular, no gene assigned. PMID 10856719.
- ATP [cytosol] + H2O [cytosol] + 1-Linoleoylglycerophosphocholine (Delta 9,12) [cytosol] => ADP [cytosol] + H+ [cytosol] + Pi [cytosol] + 1-Linoleoylglycerophosphocholine (Delta 9,12) [extracellular]. Transport of 1-Linoleoylglycerophosphocholine (Delta 9, 12) (EC 3.6.3.44, 3.6.3.1), encoded by ATP10A or ATP8B1 or ABCA1 or ATP8B2 or ENSSSCG00000043519. PMID 9070263, 11355874, 25947375.